Lelliottia_amnigena_S3_bc3_testmultiplegenomes (TheMEMOLab/SalmonMicrobialGenomeAtlas_SMGA): Histidine metabolism
Organism: Lelliottia amnigena
14 reactions and 12 genes.
The model file names no subsystems; reactions are grouped by the subsystem or pathway that their identifiers have in BiGG, VMH, KEGG or MetaCyc, so a group may be only a fragment of its pathway.

1. 1 5 phospho D ribosyl ATP diphosphate phospho alpha D ribosyl transferase (R_rxn00789), EC 2.4.2.17
   ATP + 5-Phospho-alpha-D-ribose 1-diphosphate => H+ + Diphosphate + 1-(5-Phosphoribosyl)-ATP  (cytosol)
   Genes: Lelliottia_amnigena_S3_bc3__testmultiplegenomes.RAST.CDS.790

2. Phosphoribosyl ATP pyrophosphohydrolase (R_rxn02834), EC 3.6.1.31
   H2O + 1-(5-Phosphoribosyl)-ATP => 2 H+ + Diphosphate + 1-(5-Phosphoribosyl)-AMP  (cytosol)
   Genes: Lelliottia_amnigena_S3_bc3__testmultiplegenomes.RAST.CDS.797

3. 1 5 phospho D ribosyl AMP 1 6 hydrolase (R_rxn02835), EC 3.5.4.19
   H2O + 1-(5-Phosphoribosyl)-AMP <=> 1-(5-Phosphoribosyl)-5-[(5-phosphoribosylamino)methylideneamino]imidazole-4-carboxamide  (cytosol)
   Genes: Lelliottia_amnigena_S3_bc3__testmultiplegenomes.RAST.CDS.797

4. N 5 Phospho D ribosylformimino 5 amino 1 5 phospho D ribosyl 4 imidazolecarboxamide ketol isomerase (R_rxn03175), EC 5.3.1.16
   H+ + 1-(5-Phosphoribosyl)-5-[(5-phosphoribosylamino)methylideneamino]imidazole-4-carboxamide <=> 5-[(5-phospho-1-deoxyribulos-1-ylamino)methylideneamino]-1-(5-phosphoribosyl)imidazole-4-carboxamide  (cytosol)
   Genes: Lelliottia_amnigena_S3_bc3__testmultiplegenomes.RAST.CDS.795

5. R04558 (R_rxn03135), EC 2.4.2.-, 4.1.3.-, 4.3.2.10
   L-Glutamine + 5-[(5-phospho-1-deoxyribulos-1-ylamino)methylideneamino]-1-(5-phosphoribosyl)imidazole-4-carboxamide => 2 H+ + L-Glutamate + D-erythro-1-(Imidazol-4-yl)glycerol 3-phosphate + 5-Amino-1-(5-Phospho-D-ribosyl)imidazole-4-carboxamide  (cytosol)
   Genes: Lelliottia_amnigena_S3_bc3__testmultiplegenomes.RAST.CDS.794 or Lelliottia_amnigena_S3_bc3__testmultiplegenomes.RAST.CDS.796

6. D erythro 1 Imidazol 4 ylglycerol 3 phosphate hydro lyase (R_rxn02473), EC 4.2.1.19
   D-erythro-1-(Imidazol-4-yl)glycerol 3-phosphate => H2O + 3-(Imidazol-4-yl)-2-oxopropyl phosphate  (cytosol)
   Genes: Lelliottia_amnigena_S3_bc3__testmultiplegenomes.RAST.CDS.793

7. 5 Amino 2 oxopentanoate 2 oxoglutarate aminotransferase (R_rxn02320), EC 2.6.1.9
   2-Oxoglutarate + L-Histidinol phosphate <=> L-Glutamate + 3-(Imidazol-4-yl)-2-oxopropyl phosphate  (cytosol)
   Genes: Lelliottia_amnigena_S3_bc3__testmultiplegenomes.RAST.CDS.792

8. N Formimino L glutamate formiminohydrolase (R_rxn01639), EC 3.5.3.8
   L-Glutamate + Formamide => H2O + N-Formimidoyl-L-glutamate  (cytosol)
   Genes: Lelliottia_amnigena_S3_bc3__testmultiplegenomes.RAST.CDS.3868

9. 4 imidazolone 5 propanoate amidohydrolase (R_rxn01642), EC 3.5.2.7
   H2O + H+ + 4-Imidazolone-5-propanoate => N-Formimidoyl-L-glutamate  (cytosol)
   Genes: Lelliottia_amnigena_S3_bc3__testmultiplegenomes.RAST.CDS.3867

10. 4 5 Dihydro 4 oxo 5 imidazolepropanoate hydro lyase (R_rxn02085), EC 4.2.1.49
   H+ + 4-Imidazolone-5-propanoate <=> H2O + Urocanate  (cytosol)
   Genes: Lelliottia_amnigena_S3_bc3__testmultiplegenomes.RAST.CDS.3870

11. L Histidinol phosphate phosphohydrolase (R_rxn02160), EC 3.1.3.15
   H2O + L-Histidinol phosphate => Phosphate + L-Histidinol  (cytosol)
   Genes: Lelliottia_amnigena_S3_bc3__testmultiplegenomes.RAST.CDS.793

12. L Histidinol NAD plus oxidoreductase (R_rxn02159), EC 1.1.1.23
   NAD+ + L-Histidinol <=> H+ + NADH + histl_L  (cytosol)
   Genes: Lelliottia_amnigena_S3_bc3__testmultiplegenomes.RAST.CDS.791

13. L histidinal NAD plus oxidoreductase (R_rxn00863), EC 1.1.1.23
   H2O + NAD+ + histl_L => 2 H+ + NADH + L-Histidine  (cytosol)
   Genes: Lelliottia_amnigena_S3_bc3__testmultiplegenomes.RAST.CDS.791

14. L histidine ammonia lyase urocanate forming (R_rxn00867), EC 4.3.1.3
   L-Histidine => Ammonium + Urocanate  (cytosol)
   Genes: Lelliottia_amnigena_S3_bc3__testmultiplegenomes.RAST.CDS.3871

Genes: Lelliottia_amnigena_S3_bc3__testmultiplegenomes.RAST.CDS.790, Lelliottia_amnigena_S3_bc3__testmultiplegenomes.RAST.CDS.791, Lelliottia_amnigena_S3_bc3__testmultiplegenomes.RAST.CDS.3871, Lelliottia_amnigena_S3_bc3__testmultiplegenomes.RAST.CDS.3868, Lelliottia_amnigena_S3_bc3__testmultiplegenomes.RAST.CDS.3867, Lelliottia_amnigena_S3_bc3__testmultiplegenomes.RAST.CDS.3870, Lelliottia_amnigena_S3_bc3__testmultiplegenomes.RAST.CDS.793, Lelliottia_amnigena_S3_bc3__testmultiplegenomes.RAST.CDS.792, Lelliottia_amnigena_S3_bc3__testmultiplegenomes.RAST.CDS.797, Lelliottia_amnigena_S3_bc3__testmultiplegenomes.RAST.CDS.794, Lelliottia_amnigena_S3_bc3__testmultiplegenomes.RAST.CDS.796, Lelliottia_amnigena_S3_bc3__testmultiplegenomes.RAST.CDS.795